Carbohydrates and related molecules in Endozoicomonas atrinae WP70
Subsystem of EMBL GEMs Endozoicomonas atrinae WP70, a genome-scale metabolic model of Endozoicomonas atrinae WP70. It holds 3 reactions and 2 genes.
The model file names no subsystems; reactions are grouped by the subsystem or pathway that their identifiers have in BiGG, VMH, KEGG or MetaCyc, so a group may be only a fragment of its pathway.

1. Arabinose reductase, EC 1.1.1.2, 1.1.1.21
   L-Arabinose + H+ + NADPH <=> NADP+ + L Arabinitol  (cytosol)
   Genes: WP_066017210.1

2. Inositol catabolic reactions  lumped
   ATP + 2-Inosose => ADP + Dihydroxyacetone phosphate + 2 H+ + Malonate semialdehyde  (cytosol)

3. Salicin 6 phosphate glucohydrolase, EC 3.2.1.86
   H2O + Salicin 6-phosphate => D-Glucose 6-phosphate + 2 Hydroxymethyl phenol  (cytosol)
   Genes: WP_066014494.1

Genes: WP_066017210.1, WP_066014494.1